Carotenoid biosynthesis

Organism: Prunus persica
Source: Plant Reactome R-PPE-1119449; GO: carotenoid biosynthetic process (GO:0016117)

Inferred computationally, by protein orthology, from the curated rice pathway; names of forms and residue numbers follow that pathway's proteins.

Parent pathway: Secondary metabolism

Steps, following the curated links (steps without a link are placed after those that make their inputs):

1. Carotene 7,8-desaturase
Equation: O2 + hydrogen donor + neurosporene -> hydrogen acceptor + trans-lycopene + H2O
Compartment: plastid stroma
Enzyme or catalyst: LOC18772557, 9,9'-di-cis-zeta-carotene desaturase activity (EC 1.3.5.6)
Where:
  trans-lycopene = lycopene
Followed by: step 2

2. trans-lycopene->gamma-carotene
Equation: trans-lycopene -> gamma-carotene
Compartment: plastid stroma
Enzyme or catalyst: LOC18771811
Followed by: step 3

3. gamma-carotene->beta-carotene
Equation: gamma-carotene -> beta-carotene
Compartment: plastid stroma
Enzyme or catalyst: LOC18771811

4. zeaxanthin+NAD(P)H+H++O2->antheraxanthin+NAD(P)++H2O
Equation: zeaxanthin + NAD(P)H + O2 + H+ -> antheraxanthin + NAD(P)+ + H2O
Compartment: plastid stroma
Where:
  NAD(P)H = any of NADH, NADPH
  NAD(P)+ = any of NAD+, NADP+
Followed by: step 5

5. antheraxanthin+NAD(P)H+H++O2->violaxanthin+NAD(P)++H2O
Equation: antheraxanthin + NAD(P)H + O2 + H+ -> violaxanthin + NAD(P)+ + H2O
Compartment: plastid stroma
Enzyme or catalyst: LOC18770963, zeaxanthin epoxidase activity (EC 1.14.15.21)
Where:
  violaxanthin = all-trans-violaxanthin
Followed by: step 6

6. violaxanthin+L-ascorbate->antheraxanthin+L-dehydro-ascorbate+H2O
Equation: violaxanthin + L-ascorbate -> antheraxanthin + L-dehydro-ascorbate + H2O
Compartment: plastid stroma
Enzyme or catalyst: LOC18775115 [cytosol], violaxanthin de-epoxidase activity (EC 1.23.5.1)
Followed by: step 5

7. Geranylgeranyl-diphosphate geranylgeranyltransferase
Equation: 2 geranylgeranyl diphosphate -> prephytoene diphosphate + PPi
Compartment: plastid stroma
Enzyme or catalyst: LOC18783695, 15-cis-phytoene synthase activity
Where:
  geranylgeranyl diphosphate = 2-trans,6-trans,10-trans-geranylgeranyl diphosphate
  prephytoene diphosphate = (1R,2R,3R)-prephytoene diphosphate
Followed by: step 8

8. prephytoene diphosphate->phytoene+diphosphate
Equation: prephytoene diphosphate -> phytoene + PPi
Compartment: plastid stroma
Enzyme or catalyst: LOC18783695, 15-cis-phytoene synthase activity
Where:
  phytoene = all-trans-phytoene

9. delta-carotene->alpha-carotene
Equation: delta-carotene -> alpha-carotene
Compartment: plastid stroma
Enzyme or catalyst: LOC18771811

10. zeinoxanthin+NADPH+O2->lutein+NADP++H2O
Equation: zeinoxanthin + O2 + NADPH -> lutein + H2O + NADP+
Compartment: plastid stroma
Enzyme or catalyst: LOC18771385

Members (6): LOC18770963, LOC18771385, LOC18771811, LOC18772557, LOC18775115, LOC18783695